Coenzyme A biosynthesis in Actinoplanes octamycinicus

Class: Cofactor biosynthesis. Proteins placed by automatic annotation (unreviewed entries).

Sub-pathway: CoA from (R)-pantothenate
Step 1 of 5: pantothenate kinase (EC 2.7.1.33). Genes: coaX (BJY16_001252, A0A7W7M5K2)
  (R)-pantothenate + ATP = (R)-4'-phosphopantothenate + ADP + H(+) [RHEA:16373]
Step 3 of 5: phosphopantothenoylcysteine decarboxylase (EC 4.1.1.36); phosphopantothenate--cysteine ligase (CTP) (EC 6.3.2.5). Genes: coaBC (BJY16_008920, A0A7W7H7I7)
  N-[(R)-4-phosphopantothenoyl]-L-cysteine + H(+) = (R)-4'-phosphopantetheine + CO2 [RHEA:16793]
  (R)-4'-phosphopantothenate + L-cysteine + CTP = N-[(R)-4-phosphopantothenoyl]-L-cysteine + CMP + diphosphate + H(+) [RHEA:19397]
Step 4 of 5: pantetheine-phosphate adenylyltransferase (EC 2.7.7.3). Genes: coaD (BJY16_000504, A0A7W7GRM0)
  (R)-4'-phosphopantetheine + ATP + H(+) = 3'-dephospho-CoA + diphosphate [RHEA:19801]
Step 5 of 5: dephospho-CoA kinase (EC 2.7.1.24). Genes: coaE (BJY16_003351, A0A7W7M7H2)
  3'-dephospho-CoA + ATP = ADP + CoA + H(+) [RHEA:18245]
